Organism: Mus musculus (translated from human by orthology)
Evidence: text mining, prediction, high-throughput screens or automatic expansion of pathway diagrams; not curated as such by hand

Text-mined or predicted regulation:
Transcription factors without a cited paper, each regulates transcription of [this gene product]: Cebpa, Egr1, Gata3, Stat1 [PAZAR, DoRothEA confidence D]; Cebpb, Ctcf, E2f6, Ep300, Foxa1, Foxa2, Hey1, Hnf4a, Hnf4g, Rad21, Rxra, Sp1, Tcf4, Usf1 [ENCODE-distal]

Target: Rhox9
Identifier: A4FTZ4